Organism: Cucumis sativus
Source: MapMan bin assignment (MapMan store resource 536)

Genes assigned to this bin (1):
- csav3_1g001190

MapMan bin: Chromatin organisation > post-translational histone modification > histone acetylation > HD1-type histone deacetylase family > class-I histone deacetylase activities > HHP1-HDA6 histone deacetylation complex > deacetylase component (HDA6)
Identifier: 12.3.2.3.1.3.2
Parent bin: Chromatin organisation > post-translational histone modification > histone acetylation > HD1-type histone deacetylase family > class-I histone deacetylase activities > HHP1-HDA6 histone deacetylation complex
